# Retinol metabolism - Pseudopodoces humilis (Tibetan ground-tit)
KEGG pathway phi00830
Organism: Pseudopodoces humilis (Tibetan ground-tit) (Eukaryotes > Animals > Birds > Passeriformes)
Genes are placed on KEGG's reference pathway by orthology. The organism may not use every step.
Class: Metabolism > Metabolism of cofactors and vitamins

[Reactions]
- beta-Carotene => Retinal. beta-Carotene + Oxygen <=> 2 Retinal (R00032, EC 1.13.11.63). Catalysed by beta-carotene 15,15'-dioxygenase: BCO1 (102103988).
- Retinal => Retinoate. Retinal + NAD+ + H2O <=> Retinoate + NADH + H+ (R02123, EC 1.2.1.36). Catalysed by retinal dehydrogenase: ALDH1A1 (102103267), ALDH1A3 (102105549), ALDH1A2 (102111147).
- Retinoate => all-trans-Retinoyl-beta-glucuronide. Retinoate + UDP-glucuronate <=> all-trans-Retinoyl-beta-glucuronide + UDP (R02902, EC 2.4.1.17). Catalysed by glucuronosyltransferase: 102109386, 102110113, 102110485, 102114339, 106628803.
- Retinoate => all-trans-18-Hydroxyretinoic acid. Retinoate + [Reduced NADPH---hemoprotein reductase] + Oxygen <=> all-trans-18-Hydroxyretinoic acid + [Oxidized NADPH---hemoprotein reductase] + H2O (R08390, EC 1.14.14.1, 1.14.14.-). Catalysed by cytochrome P450 family 2 subfamily C: 102100933, 102107291; cytochrome P450 family 3 subfamily A: 102105124, 102105300; cytochrome P450 family 26 subfamily A: CYP26A1 (102106735); cytochrome P450 family 26 subfamily B: CYP26B1 (102109019); cytochrome P450 family 26 subfamily C: CYP26C1 (102113431).
- Retinoate => all-trans-5,6-Epoxyretinoic acid. Retinoate + NADPH + H+ + Oxygen <=> all-trans-5,6-Epoxyretinoic acid + NADP+ + H2O (R08391, EC 1.14.14.1). Catalysed by cytochrome P450 family 3 subfamily A: 102105124, 102105300.
- Retinoate => all-trans-4-Hydroxyretinoic acid. Retinoate + [Reduced NADPH---hemoprotein reductase] + Oxygen <=> all-trans-4-Hydroxyretinoic acid + [Oxidized NADPH---hemoprotein reductase] + H2O (R08392, EC 1.14.14.1, 1.14.14.-). Catalysed by cytochrome P450 family 2 subfamily C: 102100933, 102107291; cytochrome P450 family 2 subfamily W1: 102100910; cytochrome P450 family 3 subfamily A: 102105124, 102105300; cytochrome P450 family 26 subfamily A: CYP26A1; cytochrome P450 family 26 subfamily B: CYP26B1; cytochrome P450 family 26 subfamily C: CYP26C1.
- Retinal => Retinoate. Retinal + Oxygen + H2O <=> Retinoate + Hydrogen peroxide (R02125, EC 1.2.3.1). Catalysed by aldehyde oxidase: AOX1 (102105114).
- 11-cis-Retinal <=> 11-cis-Retinol. 11-cis-Retinol + NAD+ <=> 11-cis-Retinal + NADH + H+ (R03048, EC 1.1.1.315, 1.1.1.-). Catalysed by 11-cis-retinol dehydrogenase / 3alpha-hydroxysteroid dehydrogenase: RDH5 (102110114); retinol dehydrogenase 10: RDH10 (102109757).
- 11-cis-Retinol => 11-cis-Retinyl palmitate. Palmitoylphosphatidylcholine + 11-cis-Retinol <=> 11-cis-Retinyl palmitate + 2-Acyl-sn-glycero-3-phosphocholine (R08389, EC 2.3.1.135). Catalysed by phosphatidylcholine-retinol O-acyltransferase: LRAT (102105659).
- 11-cis-Retinal <=> 11-cis-Retinol. 11-cis-Retinol + NADP+ <=> 11-cis-Retinal + NADPH + H+ (R08380, EC 1.1.1.-). Catalysed by retinol dehydrogenase 10: RDH10.
- 9-cis-Retinol <=> 9-cis-Retinal. 9-cis-Retinol + NAD+ <=> 9-cis-Retinal + NADH + H+ (R08382, EC 1.1.1.315). Catalysed by 11-cis-retinol dehydrogenase / 3alpha-hydroxysteroid dehydrogenase: RDH5.
- 9-cis-Retinal => 9-cis-Retinoic acid. 9-cis-Retinal + Oxygen + H2O <=> 9-cis-Retinoic acid + Hydrogen peroxide (R08384, EC 1.2.3.1). Catalysed by aldehyde oxidase: AOX1.
- 9-cis-Retinal => 9-cis-Retinoic acid. 9-cis-Retinal + NAD+ + H2O <=> 9-cis-Retinoic acid + NADH + H+ (R08385, EC 1.2.1.36). Catalysed by retinal dehydrogenase: ALDH1A1, ALDH1A3, ALDH1A2.
- 9-cis-Retinol <=> 9-cis-Retinal. 9-cis-Retinol + NADP+ <=> 9-cis-Retinal + NADPH + H+ (R08383, EC 1.1.1.-). Catalysed by dehydrogenase/reductase SDR family member 4: 102112594; retinol dehydrogenase 12: RDH12 (102106104).
- Retinol <=> Retinal. Retinol + NAD+ <=> Retinal + NADH + H+ (R02124, EC 1.1.1.1, 1.1.1.105). Catalysed by S-(hydroxymethyl)glutathione dehydrogenase / alcohol dehydrogenase: 102104321; retinol dehydrogenase 16: 102100504; alcohol dehydrogenase 1/7: 102104502, 102104684; all-trans-retinol dehydrogenase (NAD+): SDR16C5 (102102919), 102105535; dehydrogenase/reductase SDR family member 7C: DHRS7C (102112687).
- Retinyl ester => Retinol. Retinyl palmitate + H2O <=> Retinol + Hexadecanoic acid (R02368, EC 3.1.1.-). Catalysed by patatin-like phospholipase domain-containing protein 4: PNPLA4 (102101500).
- Retinol => all-trans-13,14-Dihydroretinol. all-trans-13,14-Dihydroretinol + Acceptor <=> Retinol + Reduced acceptor (R07163, EC 1.3.99.23). Catalysed by all-trans-retinol 13,14-reductase: 102104553, RETSAT (102109927).
- Retinol <=> Retinal. Retinol + NADP+ <=> Retinal + NADPH + H+ (R08379, EC 1.1.1.300, 1.1.1.-). Catalysed by short-chain dehydrogenase/reductase 3: DHRS3 (102110985); dehydrogenase/reductase SDR family member 4: 102112594; retinol dehydrogenase 8: RDH8 (102114205); retinol dehydrogenase 10: RDH10; retinol dehydrogenase 12: RDH12.
- Retinol => Retinyl ester. Phosphatidylcholine + Retinol <=> 2-Acyl-sn-glycero-3-phosphocholine + Retinyl ester (R08387, EC 2.3.1.135). Catalysed by phosphatidylcholine-retinol O-acyltransferase: LRAT.
- Retinyl ester => 11-cis-Retinol. Retinyl ester + H2O <=> 11-cis-Retinol + Fatty acid (R08388, EC 3.1.1.64). Catalysed by retinoid isomerohydrolase / lutein isomerase: RPE65 (102103362).
- Retinol => all-trans-3,4-Didehydroretinol. Retinol + 2 Reduced adrenal ferredoxin + 2 H+ + Oxygen <=> all-trans-3,4-Didehydroretinol + 2 Oxidized adrenal ferredoxin + 2 H2O (R11952, EC 1.14.19.53). Catalysed by all-trans-retinol 3,4-desaturase: CYP27C1 (102112535).
